Citric acid cycle in Anaerococcus senegalensis JC48
Subsystem of AGORA2 Anaerococcus senegalensis JC48, a genome-scale metabolic model of Anaerococcus senegalensis JC48, version 2.01. It holds 5 reactions and 2 genes.

1. fumarate reductase (FRD2), EC 1.3.99.1
   Fumarate + Menaquinol 8 → Menaquinone 8 + Succinate  (cytosol)

2. fumarate reductase (FRD3), EC 1.3.99.1
   2-Demethylmenaquinol 8 + Fumarate → 2-Demethylmenaquinone 8 + Succinate  (cytosol)

3. fumarate reductase (FRD7), EC 1.3.99.1
   Fumarate + Ubiquinol-8 → Ubiquinone-8 + Succinate  (cytosol)

4. Fumarase (FUM), EC 4.2.1.2
   Fumarate + H2O ⇌ L-malate  (cytosol)
   Genes: ASHG_RS06650

5. phosphoenolpyruvate carboxykinase (PPCKr), EC 4.1.1.49
   ATP + Oxaloacetate ⇌ ADP + CO2 + Phosphoenolpyruvate  (cytosol)
   Genes: ASHG_RS06620

Genes: ASHG_RS06650, ASHG_RS06620